Threonine biosynthesis in Sulfuracidifex tepidarius IC-007

Genome GCF_008326385.1 (Crenarchaeota); 2 of 3 orthologous groups present.

- ThrB, Homoserine kinase (COG0083; EC 2.7.1.39): F1551_RS12540 (WP_149528866.1, 305 aa)
- ThrC, Threonine synthase (COG0498; EC 4.2.3.1): F1551_RS03815 (WP_054846695.1, 334 aa), F1551_RS04580 (WP_054845518.1, 397 aa)
Not found in this genome: SrkA (COG2334)
